Neurexins and neuroligins

Organism: Danio rerio
Source: Reactome R-DRE-6794361

Inferred computationally, by protein orthology, from the curated human pathway; names of forms and residue numbers follow that pathway's proteins.

Evidence (PubMed): 17299456, 23559421, 22424845, 21155806, 18923512, 17275284, 16337695

Part of: Protein-protein interactions at synapses

Steps, following the curated links (steps without a link are placed after those that make their inputs):

Reaction 1: Protein 4.1 binds CASK
Equation: caskb + Protein 4.1 -> CASK:Protein 4.1
Compartment: cytosol
Where:
  Protein 4.1 = any of epb41b, epb41l3b, epb41l5
  CASK:Protein 4.1 = complex of caskb, Protein 4.1
Evidence (PubMed): 11604393, 17219717
Leads to: step 3

Reaction 2: NRXNs bind NLGNs
Equation: NRXNs + NLGN dimers -> NRXNs:NLGN dimers
Compartment: plasma membrane
Where:
  NRXNs = any of NRXN1 (nrxn1a), nrxn2b, NRXN3 (nrxn3a)
  NLGN dimers = any of NLGN1 dimer, NLGN2 dimer, NLGN3 dimer, NLGN4X dimer, NLGN4Y dimer
  NLGN1 dimer = complex of 2 NLGN1
  NLGN2 dimer = complex of 2 nlgn2a
  NLGN3 dimer = complex of 2 nlgn3a
  NLGN4X dimer = complex of 2 nlgn4xa(42-816)
  NLGN4Y dimer = complex of 2 nlgn4xa(44-816)
  NRXNs:NLGN dimers = complex of NRXNs, NLGN dimers
Evidence (PubMed): 16624946, 16846852, 9927700, 15540461, 8576240, 18093521, 18923512, 21282647, 18093522, 16337696, 22278667, 7695896, 17897391, 7736595, 18084303, 18812509, 25378172, 16242404
Leads to: step 3

Reaction 3: NRXNs bind CASK:Protein 4.1
Equation: NRXNs:NLGN dimers [plasma membrane] + CASK:Protein 4.1 [cytosol] -> NRXNs:NLGN dimers:CASK:Protein 4.1 [plasma membrane]
Where:
  NRXNs:NLGN dimers:CASK:Protein 4.1 = complex of NRXNs:NLGN dimers, CASK:Protein 4.1
Evidence (PubMed): 11604393, 9753324

Reaction 4: Homer1,2,3 binds mGluR1a,5
Equation: HOMER1,2,3 [cytosol] + GRM1,GRM5 [plasma membrane] -> HOMER1,2,3:GRM1,GRM5 [plasma membrane]
Where:
  HOMER1,2,3 = any of homer1b, HOMER2, homer3b
  GRM1,GRM5 = any of grm1a, grm5b
  HOMER1,2,3:GRM1,GRM5 = complex of HOMER1,2,3, GRM1,GRM5
Evidence (PubMed): 9828459, 10433269, 9069287, 9808458
Leads to: step 5

Reaction 5: Homer1,2,3 dimerizes
Equation: HOMER1,2,3:GRM1,GRM5 [plasma membrane] + HOMER1,2,3 [cytosol] -> 2xHOMER1,2,3:GRM1,GRM5 [plasma membrane]
Where:
  2xHOMER1,2,3:GRM1,GRM5 = complex of HOMER1,2,3 dimer, GRM1,GRM5
  HOMER1,2,3 dimer = complex of 2 HOMER1,2,3
Evidence (PubMed): 9069287, 19345194, 9808458

Reaction 6: LRRTMs bind NRXNs
Equation: LRRTMs + NRXNs -> NRXNs:LRRTMs
Compartment: plasma membrane
Where:
  LRRTMs = any of LRRTM1, Homologues of LRRTM2
  Homologues of LRRTM2 = any of fmodb, LRRTM2 (wu:fc23c09), fmoda(34-516), LRRTM2 (zgc:113307)
  NRXNs:LRRTMs = complex of LRRTMs, NRXNs
Evidence (PubMed): 20064387, 20064388, 20519524

Participating genes (21): A0A8M1PS86, caskb, epb41b, epb41l3b, epb41l5, fmoda, grm1a, grm5b, homer1b, homer2, homer3b, lrrtm1, nlgn1, nlgn2a, nlgn3a, nlgn4xa, nrxn1a, nrxn2b, nrxn3a, wu:fc23c09, zgc:113307